Usp30
Organism: Rattus norvegicus (translated from human by orthology)
Evidence: text mining, prediction, high-throughput screens or automatic expansion of pathway diagrams; not curated as such by hand
Identifier: D3ZPG5
Protein name: Ubiquitin carboxyl-terminal hydrolase 30

Text-mined or predicted regulation:
Transcription factors without a cited paper, each regulates transcription of Usp30: A6IQQ6 [ReMap, DoRothEA confidence D]; A6JL60 [ENCODE-proximal]; Ets1 [JASPAR, PAZAR, DoRothEA confidence C]; Foxp1, Hnf4a, Mitf, Tfap2c [PAZAR, DoRothEA confidence D]